# Cellular respiration > glycolysis > cytosolic glycolysis > phosphofructokinase activities > pyrophosphate-dependent phosphofructokinase

Organism: Fragaria vesca
Source: MapMan bin assignment (PLAZA 5.0)

Genes assigned to this bin (3):
- FvH4_3g01360
- FvH4_5g26380
- FvH4_6g42470

Identifier: 2.1.1.1.2
Parent bin: Cellular respiration > glycolysis > cytosolic glycolysis > phosphofructokinase activities
